Central Metabolism in Caloramator mitchellensis VF08
Subsystem of EMBL GEMs Caloramator mitchellensis VF08, a genome-scale metabolic model of Caloramator mitchellensis VF08. It holds 4 reactions and 3 genes.
The model file names no subsystems; reactions are grouped by the subsystem or pathway that their identifiers have in BiGG, VMH, KEGG or MetaCyc, so a group may be only a fragment of its pathway.

1. Isobutyryl-CoA mutase, EC 5.4.99.13
   Butanoyl-CoA <=> Isobutyryl-CoA  (cytosol)

2. Inositol 2-dehydrogenase, EC 1.1.1.18
   Myo-Inositol + NAD+ => H+ + NADH + 2-Inosose  (cytosol)
   Genes: WP_057977484.1

3. 3-oxoacid CoA-transferase (Succinyl-CoA: acetoacetate), EC 2.8.3.5
   Acetoacetate + Succinyl-CoA => Acetoacetyl-CoA + Succinate  (cytosol)
   Genes: WP_057975924.1

4. Pyruvate,phosphate dikinase., EC 2.7.9.1
   ATP + Phosphate + Pyruvate => AMP + H+ + Phosphoenolpyruvate + Diphosphate  (cytosol)
   Genes: WP_057978931.1

Genes: WP_057977484.1, WP_057975924.1, WP_057978931.1